Disease: X-linked nonsyndromic deafness
Species: Mus musculus
Database: Rat Genome Database disease ontology annotations
Description: A nonsyndromic deafness characterized by an X-linked inheritance mode.
Identifier: DOID:0050566
Synonyms: X-linked deafness
Parent terms: is a nonsyndromic deafness; is a X-linked monogenic disease; is a sensorineural hearing loss
Child terms with annotated genes: X-linked deafness 4 (1); X-linked deafness 2 (3); X-linked deafness 7 (1); X-linked deafness 1 (1); X-linked deafness 6 (1); X-linked deafness 5 (2)
Evidence codes: ISO sequence orthology

Genes annotated directly (1):
- Smpx (small muscle protein, X-linked): ISO from ClinVar

Further genes annotated to more specific terms (8):
- Aifm1 (apoptosis-inducing factor, mitochondrion-associated 1)
- Col4a6 (collagen, type IV, alpha 6)
- Gjb2 (gap junction protein, beta 2)
- Gjb6 (gap junction protein, beta 6)
- Gprasp2 (G protein-coupled receptor associated sorting protein 2)
- Pou3f4 (POU domain, class 3, transcription factor 4)
- Prps1 (phosphoribosyl pyrophosphate synthetase 1)
- Rab33a (RAB33A, member RAS oncogene family)
